[NiFe] hydrogenase maturation in Salmonella enterica subsp. enterica serovar Typhimurium str. 14028S

Class: Protein modification. Proteins placed by automatic annotation (unreviewed entries).

Member. Genes: hypF (STM14_3434, A0A0F6B5Q4)
  C-terminal L-cysteinyl-[HypE protein] + carbamoyl phosphate + ATP + H2O = C-terminal S-carboxamide-L-cysteinyl-[HypE protein] + AMP + phosphate + diphosphate + H(+) [RHEA:55636]
Other members. Genes: STM14_1853 (A0A0F6B1E3), hypC (STM14_3452, A0A0F6B5S2), hybG (STM14_3807, A0A0F6B6R3)
